Organism: Rhodococcoides fascians. Proteins placed by automatic annotation (unreviewed entries).

Member: molybdopterin molybdotransferase (EC 2.10.1.1). Genes: moaE2_1 (A3Q41_03113, A0A143QNA2), moeA1 (A3Q41_02788, A0A143QNK9), moeA (A3Q41_03419, A0A143QNX8), moaE2_3 (A3Q41_03478, A0A143QPS1)
  adenylyl-molybdopterin + molybdate = Mo-molybdopterin + AMP + H(+) [RHEA:35047]
Member: GTP 3',8-cyclase (EC 4.1.99.22). Genes: moaA (A3Q41_03112, A0A143QML5), moaA2 (A3Q41_03479, A0A143QQU9)
  GTP + AH2 + S-adenosyl-L-methionine = (8S)-3',8-cyclo-7,8-dihydroguanosine 5'-triphosphate + 5'-deoxyadenosine + L-methionine + A + H(+) [RHEA:49576]
Member: cyclic pyranopterin monophosphate synthase (EC 4.6.1.17). Genes: moaC2 (A3Q41_03477, A0A143QNL0)
  (8S)-3',8-cyclo-7,8-dihydroguanosine 5'-triphosphate = cyclic pyranopterin phosphate + diphosphate [RHEA:49580]

Pathway: molybdopterin biosynthesis (cofactor biosynthesis) in Rhodococcoides fascians.
